Inorganic Ion Transport and Metabolism in Dethiobacter alkaliphilus AHT 1
Subsystem of EMBL GEMs Dethiobacter alkaliphilus AHT 1, a genome-scale metabolic model of Dethiobacter alkaliphilus AHT 1. It holds 23 reactions and 10 genes.
The model file names no subsystems; reactions are grouped by the subsystem or pathway that their identifiers have in BiGG, VMH, KEGG or MetaCyc, so a group may be only a fragment of its pathway.

reaction | equation | compartment | EC | gene rule | PMID
Calcium / sodium antiporter (1:1) | Calcium [cytosol] + Sodium [periplasm] <=> Sodium [cytosol] + Calcium [periplasm] | several | - | WP_008516610.1 | -
Chloride transport out via proton antiport (2:1) (periplasm) | H+ [cytosol] + 2 Chloride [periplasm] => 2 Chloride [cytosol] + H+ [periplasm] | several | - | - | -
Iron (II) transport via ABC system (periplasm) | ATP [cytosol] + H2O [cytosol] + Fe2+ [periplasm] => ADP [cytosol] + Fe2+ [cytosol] + H+ [cytosol] + Phosphate [cytosol] | several | - | WP_008515447.1 | -
Iron (+2) transport in via permease (no H+) | Fe2+ [periplasm] => Fe2+ [cytosol] | several | - | WP_008514158.1 or WP_008517253.1 | -
Mercury (Hg+2) ABC transporter (periplasm) | ATP [cytosol] + H2O [cytosol] + Hg2+ [cytosol] => ADP [cytosol] + H+ [cytosol] + Phosphate [cytosol] + Hg2+ [periplasm] | several | - | WP_008517286.1 | -
Magnesium (Mg+2) ABC transporter (ubtake, periplasm) | ATP [cytosol] + H2O [cytosol] + Magnesium [periplasm] => ADP [cytosol] + H+ [cytosol] + Magnesium [cytosol] + Phosphate [cytosol] | several | 3.6.3.2 | WP_008515623.1 or WP_008516050.1 | -
Manganese transport in via permease (no H+) | Mn2+ [periplasm] => Mn2+ [cytosol] | several | - | WP_008514158.1 or WP_008517253.1 | -
Molybdate transport via ABC system (periplasm) | ATP [cytosol] + H2O [cytosol] + Molybdate [periplasm] => ADP [cytosol] + H+ [cytosol] + Molybdate [cytosol] + Phosphate [cytosol] | several | 3.6.3.29 | - | -
Nitrious oxide transport (diffusion) | Nitrous oxide [periplasm] <=> Nitrous oxide [cytosol] | several | - | none (spontaneous) | -
Ammonia reversible transport (periplasm) | Ammonium [periplasm] <=> Ammonium [cytosol] | several | - | none (spontaneous) | -
Nickle (Ni+2) ABC transporter (periplasm) | ATP [cytosol] + H2O [cytosol] + Nickel [cytosol] => ADP [cytosol] + H+ [cytosol] + Phosphate [cytosol] + Nickel [periplasm] | several | 3.6.3.24 | WP_008517286.1 | -
O2 transport via diffusion (periplasm) | O2 [periplasm] <=> O2 [cytosol] | several | - | none (spontaneous) | -
Sulfate transport in via proton symport (periplasm to cytoplasm) | H+ [periplasm] + Sulfate [periplasm] => H+ [cytosol] + Sulfate [cytosol] | several | - | - | -
Cadmium (Cd+2) ABC transporter (periplasm) | ATP [cytosol] + Cadmium [cytosol] + H2O [cytosol] => ADP [cytosol] + H+ [cytosol] + Phosphate [cytosol] + Cadmium [periplasm] | several | 3.6.3.46 | WP_008517286.1 | -
Cadmium (+2) transport in via permease (no H+) | Cadmium [periplasm] => Cadmium [cytosol] | several | - | WP_008514158.1 or WP_008517253.1 | -
Cobalt (Co+2) ABC transporter (periplasm) | ATP [cytosol] + Co2+ [cytosol] + H2O [cytosol] => ADP [cytosol] + H+ [cytosol] + Phosphate [cytosol] + Co2+ [periplasm] | several | - | WP_008517286.1 | -
Cobalt transport in via permease (no H+) | Co2+ [periplasm] => Co2+ [cytosol] | several | - | WP_008514158.1 or WP_008517253.1 | -
Copper (Cu+2) ABC transporter (periplasm) | ATP [cytosol] + Cu2+ [cytosol] + H2O [cytosol] => ADP [cytosol] + H+ [cytosol] + Phosphate [cytosol] + Cu2+ [periplasm] | several | 3.6.3.4 | WP_008517286.1 | -
Copper transport in via permease (no H+) | Cu2+ [periplasm] => Cu2+ [cytosol] | several | - | WP_008514158.1 or WP_008517253.1 | -
Potassium transport in via proton symport (periplasm) | H+ [periplasm] + Potassium [periplasm] => H+ [cytosol] + Potassium [cytosol] | several | - | WP_008516945.1 or WP_008517510.1 | -
Potassium transport out via proton antiport (periplasm) | Potassium [cytosol] + H+ [periplasm] => H+ [cytosol] + Potassium [periplasm] | several | - | WP_008514417.1 | -
Zinc (Zn+2) ABC transporter, efflux (periplasm) | ATP [cytosol] + H2O [cytosol] + Zinc [cytosol] => ADP [cytosol] + H+ [cytosol] + Phosphate [cytosol] + Zinc [periplasm] | several | 3.6.3.5 | WP_008517286.1 | -
Zinc transport in via permease (no H+) | Zinc [periplasm] => Zinc [cytosol] | several | - | WP_008514158.1 or WP_008517253.1 | -